Proline metabolism in Setaria italica

Organism: Setaria italica. PlantSEED functional roles with their genes and reactions; genes were assigned by protein similarity to curated Arabidopsis enzymes.

Arginase (EC 3.5.3.1)
  genes: Si010532m
  H2O + L-Arginine => Ornithine + Urea
Ornithine aminotransferase (EC 2.6.1.13)
  genes: Si035474m
  2-Oxoglutarate + Ornithine <=> L-Glutamate + L-Glutamate5-semialdehyde
Glutamate 5-kinase (EC 2.7.2.11)
  genes: Si000348m, Si021235m
  ATP + NADPH + L-Glutamate + H+ <=> NADP + ADP + Phosphate + L-Glutamate5-semialdehyde
Pyrroline-5-carboxylate reductase (EC 1.5.1.2)
  genes: Si002357m
  NADPH + 2 H+ + 1-Pyrroline-5-carboxylate => NADP + L-Proline

Class: Amino acids

MetaCyc pathways covered: L-arginine degradation VI (arginase 2 pathway); L-proline biosynthesis I; L-proline biosynthesis III